C5-Branched dibasic acid metabolism - Candidatus Nitrosacidococcus tergens
KEGG pathway ntg00660
Organism: Candidatus Nitrosacidococcus tergens (Prokaryotes > Bacteria > other Gammaproteobacteria > Nitrosacidococcus)
Genes are placed on KEGG's reference pathway by orthology. The organism may not use every step.
Only part of this genome's gene assignments is listed here.
Class: Metabolism > Carbohydrate metabolism

[Isoleucine biosynthesis, pyruvate => 2-oxobutanoate (module M00535, partly present)]
1) Pyruvate => (R)-2-Methylmalate. Reaction R07399.
2) (R)-2-Methylmalate <=> 2-Methylmaleate. (R)-2-Methylmalate <=> 2-Methylmaleate + H2O (R03896, EC 4.2.1.35). Catalysed by 3-isopropylmalate/(R)-2-methylmalate dehydratase large subunit: leuC (NSCAC_0131); 3-isopropylmalate/(R)-2-methylmalate dehydratase small subunit: leuD (NSCAC_1079).
3) 2-Methylmaleate <=> D-erythro-3-Methylmalate. 2-Methylmaleate + H2O <=> D-erythro-3-Methylmalate (R03898, EC 4.2.1.35). Catalysed by 3-isopropylmalate/(R)-2-methylmalate dehydratase large subunit: leuC; 3-isopropylmalate/(R)-2-methylmalate dehydratase small subunit: leuD.
4) D-erythro-3-Methylmalate <=> 2-Oxobutanoate. 2-Oxobutanoate + CO2 + NADH + H+ <=> D-erythro-3-Methylmalate + NAD+ (R00994, EC 1.1.1.85). Catalysed by 3-isopropylmalate dehydrogenase: leuB (NSCAC_1078).

[Further reactions]
* Pyruvate => (S)-2-Acetolactate. (S)-2-Acetolactate + CO2 <=> 2 Pyruvate (R00226, EC 2.2.1.6). Catalysed by acetolactate synthase I/II/III large subunit: ilvI (NSCAC_1288); acetolactate synthase I/III small subunit: ilvH (NSCAC_1287).
* Itaconate <=> Itaconyl-CoA. ATP + Itaconate + CoA <=> ADP + Orthophosphate + Itaconyl-CoA (R02404, EC 6.2.1.5). Catalysed by succinyl-CoA synthetase alpha subunit: sucD (NSCAC_1476); succinyl-CoA synthetase beta subunit: sucC (NSCAC_1477).
